Fatty acid synthesis in Lelliottia amnigena
Subsystem of Lelliottia_amnigena_S30_bc30_testmultiplegenomes (TheMEMOLab/SalmonMicrobialGenomeAtlas_SMGA), a genome-scale metabolic model of Lelliottia amnigena. It holds 101 reactions and 13 genes.

- 10-methyl-3-hydroxy-dodecanoyl-ACP => 10-methyl-trans-dodec-2-enoyl-ACP + Water in the cytosol. 10-methyl-3-hydroxy-dodecanoyl-ACP hydro-lyase, encoded by Lelliottia_amnigena_S30_bc30__testmultiplegenomes.RAST.CDS.1335 or Lelliottia_amnigena_S30_bc30__testmultiplegenomes.RAST.CDS.629.
- 10-methyl-trans-dodec-2-enoyl-ACP + proton + Nicotinamide adenine dinucleotide - reduced => 10-methyl-dodecanoyl-ACP + Nicotinamide adenine dinucleotide in the cytosol. 10-methyl-trans-dodec-2-enoyl-ACPNAD+ oxidoreductase (A-specific), encoded by Lelliottia_amnigena_S30_bc30__testmultiplegenomes.RAST.CDS.4371.
- 11-methyl-3-hydroxy-dodecanoyl-ACP => 11-methyl-trans-dodec-2-enoyl-ACP + Water in the cytosol. 11-methyl-3-hydroxy-dodecanoyl-ACP hydro-lyase, encoded by Lelliottia_amnigena_S30_bc30__testmultiplegenomes.RAST.CDS.629 or Lelliottia_amnigena_S30_bc30__testmultiplegenomes.RAST.CDS.1335.
- 11-methyl-trans-dodec-2-enoyl-ACP + proton + Nicotinamide adenine dinucleotide - reduced => 11-methyl-dodecanoyl-ACP + Nicotinamide adenine dinucleotide in the cytosol. 11-methyl-trans-dodec-2-enoyl-ACPNAD+ oxidoreductase (A-specific), encoded by Lelliottia_amnigena_S30_bc30__testmultiplegenomes.RAST.CDS.4371.
- (R)-3-hydroxy-cis-dodec-5-enoyl-[acyl-carrier protein] => Water + trans-3-cis-5-dodecenoyl-[acyl-carrier protein] in the cytosol. 3-hydroxyacyl-[acyl-carrier-protein] dehydratase (n-C12:1) (EC 4.2.1.61), encoded by Lelliottia_amnigena_S30_bc30__testmultiplegenomes.RAST.CDS.629 or Lelliottia_amnigena_S30_bc30__testmultiplegenomes.RAST.CDS.1335.
- 12-methyl-3-hydroxy-tetra-decanoyl-ACP => 12-methyl-trans-tetra-dec-2-enoyl-ACP + Water in the cytosol. 12-methyl-3-hydroxy-tetra-decanoyl-ACP hydro-lyase, encoded by Lelliottia_amnigena_S30_bc30__testmultiplegenomes.RAST.CDS.629.
- 12-methyl-trans-tetra-dec-2-enoyl-ACP + proton + Nicotinamide adenine dinucleotide - reduced => 12-methyl-tetra-decanoyl-ACP + Nicotinamide adenine dinucleotide in the cytosol. 12-methyl-trans-tetra-dec-2-enoyl-ACPNAD+ oxidoreductase (A-specific), encoded by Lelliottia_amnigena_S30_bc30__testmultiplegenomes.RAST.CDS.4371.
- 13-methyl-3-hydroxy-tetra-decanoyl-ACP => 13-methyl-trans-tetra-dec-2-enoyl-ACP + Water in the cytosol. 13-methyl-3-hydroxy-tetra-decanoyl-ACP hydro-lyase, encoded by Lelliottia_amnigena_S30_bc30__testmultiplegenomes.RAST.CDS.629.
- 13-methyl-trans-tetra-dec-2-enoyl-ACP + proton + Nicotinamide adenine dinucleotide - reduced => 13-methyl-tetra-decanoyl-ACP + Nicotinamide adenine dinucleotide in the cytosol. 13-methyl-trans-tetra-dec-2-enoyl-ACPNAD+ oxidoreductase (A-specific), encoded by Lelliottia_amnigena_S30_bc30__testmultiplegenomes.RAST.CDS.4371.
- (R)-3-hydroxy-cis-myristol-7-eoyl-[acyl-carrier protein] => Water + trans-3-cis-7-myristoleoyl-[acyl-carrier protein] in the cytosol. 3-hydroxyacyl-[acyl-carrier-protein] dehydratase (n-C14:1) (EC 4.2.1.61), encoded by Lelliottia_amnigena_S30_bc30__testmultiplegenomes.RAST.CDS.1335 or Lelliottia_amnigena_S30_bc30__testmultiplegenomes.RAST.CDS.629.
- 14-methyl-3-hydroxy-hexa-decanoyl-ACP => 14-methyl-trans-hexa-dec-2-enoyl-ACP + Water in the cytosol. 14-methyl-3-hydroxy-hexa-decanoyl-ACP hydro-lyase, encoded by Lelliottia_amnigena_S30_bc30__testmultiplegenomes.RAST.CDS.1335 or Lelliottia_amnigena_S30_bc30__testmultiplegenomes.RAST.CDS.629.
- 14-methyl-trans-hexa-dec-2-enoyl-ACP + proton + Nicotinamide adenine dinucleotide - reduced => 14-methyl-hexa-decanoyl-ACP + Nicotinamide adenine dinucleotide in the cytosol. 14-methyl-trans-hexa-dec-2-enoyl-ACPNAD+ oxidoreductase (A-specific), encoded by Lelliottia_amnigena_S30_bc30__testmultiplegenomes.RAST.CDS.4371.
- 15-methyl-3-hydroxy-hexa-decanoyl-ACP => 15-methyl-trans-hexa-dec-2-enoyl-ACP + Water in the cytosol. 15-methyl-3-hydroxy-hexa-decanoyl-ACP hydro-lyase, encoded by Lelliottia_amnigena_S30_bc30__testmultiplegenomes.RAST.CDS.629 or Lelliottia_amnigena_S30_bc30__testmultiplegenomes.RAST.CDS.1335.
- 15-methyl-trans-hexa-dec-2-enoyl-ACP + proton + Nicotinamide adenine dinucleotide - reduced => 15-methyl-hexa-decanoyl-ACP + Nicotinamide adenine dinucleotide in the cytosol. 15-methyl-trans-hexa-dec-2-enoyl-ACPNAD+ oxidoreductase (A-specific), encoded by Lelliottia_amnigena_S30_bc30__testmultiplegenomes.RAST.CDS.4371.
- (R)-3-hydroxy-cis-palm-9-eoyl-[acyl-carrier protein] => Water + trans-3-cis-9-palmitoleoyl-[acyl-carrier protein] in the cytosol. 3-hydroxyacyl-[acyl-carrier-protein] dehydratase (n-C16:1) (EC 4.2.1.61), encoded by Lelliottia_amnigena_S30_bc30__testmultiplegenomes.RAST.CDS.629.
- (R)-3-hydroxy-cis-vacc-11-enoyl-[acyl-carrier protein] => Water + trans-3-cis-11-vacceoyl-[acyl-carrier protein] in the cytosol. 3-hydroxyacyl-[acyl-carrier-protein] dehydratase (n-C18:1) (EC 4.2.1.61), encoded by Lelliottia_amnigena_S30_bc30__testmultiplegenomes.RAST.CDS.629.
- 4-methyl-3-hydroxy-hexanoyl-ACP => 4-methyl-trans-hex-2-enoyl-ACP + Water in the cytosol. 4-methyl-3-hydroxy-hexanoyl-ACP hydro-lyase, encoded by Lelliottia_amnigena_S30_bc30__testmultiplegenomes.RAST.CDS.1335 or Lelliottia_amnigena_S30_bc30__testmultiplegenomes.RAST.CDS.629.
- 4-methyl-trans-hex-2-enoyl-ACP + proton + Nicotinamide adenine dinucleotide - reduced => 4-methyl-hexanoyl-ACP + Nicotinamide adenine dinucleotide in the cytosol. 4-methyl-trans-hex-2-enoyl-ACPNAD+ oxidoreductase (A-specific), encoded by Lelliottia_amnigena_S30_bc30__testmultiplegenomes.RAST.CDS.4371.
- 5-methyl-3-hydroxy-hexanoyl-ACP => 5-methyl-trans-hex-2-enoyl-ACP + Water in the cytosol. 5-methyl-3-hydroxy-hexanoyl-ACP hydro-lyase, encoded by Lelliottia_amnigena_S30_bc30__testmultiplegenomes.RAST.CDS.1335 or Lelliottia_amnigena_S30_bc30__testmultiplegenomes.RAST.CDS.629.
- 5-methyl-trans-hex-2-enoyl-ACP + proton + Nicotinamide adenine dinucleotide - reduced => 5-methyl-hexanoyl-ACP + Nicotinamide adenine dinucleotide in the cytosol. 5-methyl-trans-hex-2-enoyl-ACPNAD+ oxidoreductase (A-specific), encoded by Lelliottia_amnigena_S30_bc30__testmultiplegenomes.RAST.CDS.4371.
- 6-methyl-3-hydroxy-octanoyl-ACP => 6-methyl-trans-oct-2-enoyl-ACP + Water in the cytosol. 6-methyl-3-hydroxy-octanoyl-ACP hydro-lyase, encoded by Lelliottia_amnigena_S30_bc30__testmultiplegenomes.RAST.CDS.629.
- 6-methyl-trans-oct-2-enoyl-ACP + proton + Nicotinamide adenine dinucleotide - reduced => 6-methyl-octanoyl-ACP + Nicotinamide adenine dinucleotide in the cytosol. 6-methyl-trans-oct-2-enoyl-ACPNAD+ oxidoreductase (A-specific), encoded by Lelliottia_amnigena_S30_bc30__testmultiplegenomes.RAST.CDS.4371.
- 7-methyl-3-hydroxy-octanoyl-ACP => 7-methyl-trans-oct-2-enoyl-ACP + Water in the cytosol. 7-methyl-3-hydroxy-octanoyl-ACP hydro-lyase, encoded by Lelliottia_amnigena_S30_bc30__testmultiplegenomes.RAST.CDS.1335 or Lelliottia_amnigena_S30_bc30__testmultiplegenomes.RAST.CDS.629.
- 7-methyl-trans-oct-2-enoyl-ACP + proton + Nicotinamide adenine dinucleotide - reduced => 7-methyl-octanoyl-ACP + Nicotinamide adenine dinucleotide in the cytosol. 7-methyl-trans-oct-2-enoyl-ACPNAD+ oxidoreductase (A-specific), encoded by Lelliottia_amnigena_S30_bc30__testmultiplegenomes.RAST.CDS.4371.
- 8-methyl-3-hydroxy-decanoyl-ACP => 8-methyl-trans-dec-2-enoyl-ACP + Water in the cytosol. 8-methyl-3-hydroxy-decanoyl-ACP hydro-lyase, encoded by Lelliottia_amnigena_S30_bc30__testmultiplegenomes.RAST.CDS.629.
- 8-methyl-trans-dec-2-enoyl-ACP + proton + Nicotinamide adenine dinucleotide - reduced => 8-methyl-decanoyl-ACP + Nicotinamide adenine dinucleotide in the cytosol. 8-methyl-trans-dec-2-enoyl-ACPNAD+ oxidoreductase (A-specific), encoded by Lelliottia_amnigena_S30_bc30__testmultiplegenomes.RAST.CDS.4371.
- 9-methyl-3-hydroxy-decanoyl-ACP => 9-methyl-trans-dec-2-enoyl-ACP + Water in the cytosol. 9-methyl-3-hydroxy-decanoyl-ACP hydro-lyase, encoded by Lelliottia_amnigena_S30_bc30__testmultiplegenomes.RAST.CDS.629.
- 9-methyl-trans-dec-2-enoyl-ACP + proton + Nicotinamide adenine dinucleotide - reduced => 9-methyl-decanoyl-ACP + Nicotinamide adenine dinucleotide in the cytosol. 9-methyl-trans-dec-2-enoyl-ACPNAD+ oxidoreductase (A-specific), encoded by Lelliottia_amnigena_S30_bc30__testmultiplegenomes.RAST.CDS.4371.
- Flavin adenine dinucleotide oxidized + Hexanoyl-CoA (n-C6:0CoA) <=> Flavin adenine dinucleotide reduced + trans-Hex-2-enoyl-CoA in the cytosol. acyl-CoA dehydrogenase (hexanoyl-CoA) (EC 1.3.99.3), encoded by Lelliottia_amnigena_S30_bc30__testmultiplegenomes.RAST.CDS.1294.
- (S)-3-Hydroxyhexanoyl-CoA <=> Water + trans-Hex-2-enoyl-CoA in the cytosol. 3-hydroxyacyl-CoA dehydratase (3-hydroxyhexanoyl-CoA) (EC 4.2.1.17, 4.2.1.74), encoded by Lelliottia_amnigena_S30_bc30__testmultiplegenomes.RAST.CDS.2365 or Lelliottia_amnigena_S30_bc30__testmultiplegenomes.RAST.CDS.3558.
- Flavin adenine dinucleotide oxidized + Octanoyl-CoA (n-C8:0CoA) <=> Flavin adenine dinucleotide reduced + trans-Oct-2-enoyl-CoA in the cytosol. acyl-CoA dehydrogenase (octanoyl-CoA) (EC 1.3.3.6, 1.3.8.7, 1.3.8.8), encoded by Lelliottia_amnigena_S30_bc30__testmultiplegenomes.RAST.CDS.1294.
- (S)-3-Hydroxyoctanoyl-CoA <=> Water + trans-Oct-2-enoyl-CoA in the cytosol. 3-hydroxyacyl-CoA dehydratase (3-hydroxyoctanoyl-CoA) (EC 4.2.1.17, 4.2.1.74), encoded by Lelliottia_amnigena_S30_bc30__testmultiplegenomes.RAST.CDS.3558 or Lelliottia_amnigena_S30_bc30__testmultiplegenomes.RAST.CDS.2365.
- Decanoyl-CoA (n-C10:0CoA) + Flavin adenine dinucleotide oxidized <=> trans-Dec-2-enoyl-CoA + Flavin adenine dinucleotide reduced in the cytosol. acyl-CoA dehydrogenase (decanoyl-CoA) (EC 1.3.99.3), encoded by Lelliottia_amnigena_S30_bc30__testmultiplegenomes.RAST.CDS.1294.
- (S)-3-Hydroxydecanoyl-CoA <=> trans-Dec-2-enoyl-CoA + Water in the cytosol. 3-hydroxyacyl-CoA dehydratase (3-hydroxydecanoyl-CoA) (EC 4.2.1.17, 4.2.1.74), encoded by Lelliottia_amnigena_S30_bc30__testmultiplegenomes.RAST.CDS.2365 or Lelliottia_amnigena_S30_bc30__testmultiplegenomes.RAST.CDS.3558.
- 10-methyl-trans-undec-2-enoyl-ACP + proton + Nicotinamide adenine dinucleotide - reduced => 10-methyl-undecanoyl-ACP + Nicotinamide adenine dinucleotide in the cytosol. 10-methyl-trans-undec-2-enoyl-ACPNAD+ oxidoreductase (A-specific), encoded by Lelliottia_amnigena_S30_bc30__testmultiplegenomes.RAST.CDS.4371.
- 12-methyl-trans-tridec-2-enoyl-ACP + proton + Nicotinamide adenine dinucleotide - reduced => 12-methyl-tridecanoyl-ACP + Nicotinamide adenine dinucleotide in the cytosol. 12-methyl-trans-tridec-2-enoyl-ACPNAD+ oxidoreductase (A-specific), encoded by Lelliottia_amnigena_S30_bc30__testmultiplegenomes.RAST.CDS.4371.
- 14-methyl-trans-pentadec-2-enoyl-ACP + proton + Nicotinamide adenine dinucleotide - reduced => 14-methyl-pentadecanoyl-ACP + Nicotinamide adenine dinucleotide in the cytosol. 14-methyl-trans-pentadec-2-enoyl-ACPNAD+ oxidoreductase (A-specific), encoded by Lelliottia_amnigena_S30_bc30__testmultiplegenomes.RAST.CDS.4371.
- 4-methyl-trans-pent-2-enoyl-ACP + proton + Nicotinamide adenine dinucleotide - reduced => 4-methyl-pentanoyl-ACP + Nicotinamide adenine dinucleotide in the cytosol. 4-methyl-trans-pent-2-enoyl-ACPNAD+ oxidoreductase (A-specific), encoded by Lelliottia_amnigena_S30_bc30__testmultiplegenomes.RAST.CDS.4371.
- 6-methyl-trans-hept-2-enoyl-ACP + proton + Nicotinamide adenine dinucleotide - reduced => 6-methyl-heptanoyl-ACP + Nicotinamide adenine dinucleotide in the cytosol. 6-methyl-trans-hept-2-enoyl-ACPNAD+ oxidoreductase (A-specific), encoded by Lelliottia_amnigena_S30_bc30__testmultiplegenomes.RAST.CDS.4371.
- 8-methyl-trans-non-2-enoyl-ACP + proton + Nicotinamide adenine dinucleotide - reduced => 8-methyl-nonanoyl-ACP + Nicotinamide adenine dinucleotide in the cytosol. 8-methyl-trans-non-2-enoyl-ACPNAD+ oxidoreductase (A-specific), encoded by Lelliottia_amnigena_S30_bc30__testmultiplegenomes.RAST.CDS.4371.
- 2-Methylprop-2-enoyl-CoA + Water => (S)-3-Hydroxyisobutyryl-CoA in the cytosol. 3-hydroxyacyl-CoA dehydratase (3-hydroxyisobutyryl-CoA) (EC 4.2.1.17), encoded by Lelliottia_amnigena_S30_bc30__testmultiplegenomes.RAST.CDS.2365 or Lelliottia_amnigena_S30_bc30__testmultiplegenomes.RAST.CDS.3558.
- (S)-3-Hydroxydodecanoyl-CoA <=> trans-Dodec-2-enoyl-CoA + Water in the cytosol. 3-hydroxyacyl-CoA dehydratase (3-hydroxydodecanoyl-CoA) (EC 4.2.1.17, 4.2.1.74), encoded by Lelliottia_amnigena_S30_bc30__testmultiplegenomes.RAST.CDS.2365 or Lelliottia_amnigena_S30_bc30__testmultiplegenomes.RAST.CDS.3558.
- (S)-3-Hydroxytetradecanoyl-CoA <=> Water + trans-Tetradec-2-enoyl-CoA in the cytosol. 3-hydroxyacyl-CoA dehydratase (3-hydroxytetradecanoyl-CoA) (EC 4.2.1.17, 4.2.1.74), encoded by Lelliottia_amnigena_S30_bc30__testmultiplegenomes.RAST.CDS.2365 or Lelliottia_amnigena_S30_bc30__testmultiplegenomes.RAST.CDS.3558.
- Flavin adenine dinucleotide oxidized + Tetradecanoyl-CoA (n-C14:0CoA) <=> Flavin adenine dinucleotide reduced + trans-Tetradec-2-enoyl-CoA in the cytosol. acyl-CoA dehydrogenase (tetradecanoyl-CoA) (EC 1.3.3.6, 1.3.8.7, 1.3.8.8), encoded by Lelliottia_amnigena_S30_bc30__testmultiplegenomes.RAST.CDS.1294.
- (S)-3-Hydroxyhexadecanoyl-CoA <=> Water + trans-Hexadec-2-enoyl-CoA in the cytosol. 3-hydroxyacyl-CoA dehydratase (3-hydroxyhexadecanoyl-CoA) (EC 4.2.1.17, 4.2.1.74), encoded by Lelliottia_amnigena_S30_bc30__testmultiplegenomes.RAST.CDS.2365 or Lelliottia_amnigena_S30_bc30__testmultiplegenomes.RAST.CDS.3558.
- Flavin adenine dinucleotide oxidized + Palmitoyl-CoA (n-C16:0CoA) <=> Flavin adenine dinucleotide reduced + trans-Hexadec-2-enoyl-CoA in the cytosol. acyl-CoA dehydrogenase (hexadecanoyl-CoA) (EC 1.3.3.6, 1.3.8.7, 1.3.8.8), encoded by Lelliottia_amnigena_S30_bc30__testmultiplegenomes.RAST.CDS.1294.
- 2-methylcrotonoyl-CoA(4-) + Water <=> (2S,3S)-3-hydroxy-2-methylbutanoyl-CoA(4-) in the cytosol. 2-Methylprop-2-enoyl-CoA (2-Methylbut-2-enoyl-CoA), encoded by Lelliottia_amnigena_S30_bc30__testmultiplegenomes.RAST.CDS.2365 or Lelliottia_amnigena_S30_bc30__testmultiplegenomes.RAST.CDS.3558.
- (2S,3S)-3-hydroxy-2-methylbutanoyl-CoA(4-) + Nicotinamide adenine dinucleotide <=> 2-methylacetoacetyl-CoA(4-) + proton + Nicotinamide adenine dinucleotide - reduced in the cytosol. 3-hydroxyacyl-CoA dehydrogenase (2-Methylacetoacetyl-CoA) (EC 1.1.1.178, 1.1.1.35), encoded by Lelliottia_amnigena_S30_bc30__testmultiplegenomes.RAST.CDS.2365 or Lelliottia_amnigena_S30_bc30__testmultiplegenomes.RAST.CDS.3558.
- ATP + Coenzyme A + tetradecanoate (n-C14:0) => AMP + Diphosphate + Tetradecanoyl-CoA (n-C14:0CoA) in the cytosol. Fatty-Acid- Coenzyme A Ligase (Tetradecanoate), encoded by Lelliottia_amnigena_S30_bc30__testmultiplegenomes.RAST.CDS.190 or Lelliottia_amnigena_S30_bc30__testmultiplegenomes.RAST.CDS.4168.
- ATP + Coenzyme A + Hexadecanoate (n-C16:0) => AMP + Palmitoyl-CoA (n-C16:0CoA) + Diphosphate in the cytosol. C160 Fatty Acid Activation, encoded by Lelliottia_amnigena_S30_bc30__testmultiplegenomes.RAST.CDS.4168 or Lelliottia_amnigena_S30_bc30__testmultiplegenomes.RAST.CDS.190.
- ATP + Coenzyme A + Hexadecenoate (n-C16:1) <=> AMP + Hexadecenoyl-CoA (n-C16:1CoA) + Diphosphate in the cytosol. Fatty-Acid- Coenzyme A Ligase (Hexadecenoate), encoded by Lelliottia_amnigena_S30_bc30__testmultiplegenomes.RAST.CDS.4168 or Lelliottia_amnigena_S30_bc30__testmultiplegenomes.RAST.CDS.190.
- ATP + Coenzyme A + octadecanoate (n-C18:0) => AMP + Diphosphate + Stearoyl-CoA (n-C18:0CoA) in the cytosol. C180 Fatty Acid Activation, encoded by Lelliottia_amnigena_S30_bc30__testmultiplegenomes.RAST.CDS.4168 or Lelliottia_amnigena_S30_bc30__testmultiplegenomes.RAST.CDS.190.
- ATP + Coenzyme A + octadecenoate (n-C18:1) => AMP + Octadecenoyl-CoA (n-C18:1CoA) + Diphosphate in the cytosol. C181 Fatty Acid Activation, encoded by Lelliottia_amnigena_S30_bc30__testmultiplegenomes.RAST.CDS.190 or Lelliottia_amnigena_S30_bc30__testmultiplegenomes.RAST.CDS.4168.
- ATP + Coenzyme A + Fatty acid (Anteiso-C15:0) <=> fa4coa,Anteiso-C15:0 CoA Anteisopentadecanoyl-CoA + AMP + Diphosphate in the cytosol. fatty-acid--CoA ligase (ANTEISO15), encoded by Lelliottia_amnigena_S30_bc30__testmultiplegenomes.RAST.CDS.4168 or Lelliottia_amnigena_S30_bc30__testmultiplegenomes.RAST.CDS.190.
- ATP + Coenzyme A + Fatty acid (Anteiso-C17:0) <=> fa12coa,Anteiso-C17:0 CoA Anteisoheptadecanoyl-CoA + AMP + Diphosphate in the cytosol. fatty-acid--CoA ligase (ANTEISO17), encoded by Lelliottia_amnigena_S30_bc30__testmultiplegenomes.RAST.CDS.190 or Lelliottia_amnigena_S30_bc30__testmultiplegenomes.RAST.CDS.4168.
- ATP + Coenzyme A + Fatty acid (Iso-C14:0) <=> AMP + fa1coa,Iso-C14:0 CoA Isotetradecanoyl-CoA + Diphosphate in the cytosol. fatty-acid--CoA ligase (ISO14), encoded by Lelliottia_amnigena_S30_bc30__testmultiplegenomes.RAST.CDS.4168 or Lelliottia_amnigena_S30_bc30__testmultiplegenomes.RAST.CDS.190.
- ATP + Coenzyme A + Fatty acid (Iso-C15:0) <=> AMP + fa3coa,Iso-C15:0 CoA Isopentadecanoyl-CoA + Diphosphate in the cytosol. fatty-acid--CoA ligase (ISO15), encoded by Lelliottia_amnigena_S30_bc30__testmultiplegenomes.RAST.CDS.4168 or Lelliottia_amnigena_S30_bc30__testmultiplegenomes.RAST.CDS.190.
- ATP + Coenzyme A + Fatty acid (iso-C16:0) <=> AMP + fa6coa,Iso-C16:0 CoA Isohexadecanoyl-CoA + Diphosphate in the cytosol. fatty-acid--CoA ligase (ISO16), encoded by Lelliottia_amnigena_S30_bc30__testmultiplegenomes.RAST.CDS.4168 or Lelliottia_amnigena_S30_bc30__testmultiplegenomes.RAST.CDS.190.
- ATP + Coenzyme A + Fatty acid (Iso-C17:0) <=> AMP + fa11coa, Iso-C17:0 CoA Isoheptadecanoyl-CoA + Diphosphate in the cytosol. fatty-acid--CoA ligase (ISO17), encoded by Lelliottia_amnigena_S30_bc30__testmultiplegenomes.RAST.CDS.4168 or Lelliottia_amnigena_S30_bc30__testmultiplegenomes.RAST.CDS.190.
- Acetoacetyl-CoA + proton + Nicotinamide adenine dinucleotide - reduced <=> (S)-3-hydroxybutanoyl-CoA(4-) + Nicotinamide adenine dinucleotide in the cytosol. 3-hydroxyacyl-CoA dehydrogenase (acetoacetyl-CoA) (EC 1.1.1.35), encoded by (Lelliottia_amnigena_S30_bc30__testmultiplegenomes.RAST.CDS.2365 or Lelliottia_amnigena_S30_bc30__testmultiplegenomes.RAST.CDS.3558) or (Lelliottia_amnigena_S30_bc30__testmultiplegenomes.RAST.CDS.3558 or Lelliottia_amnigena_S30_bc30__testmultiplegenomes.RAST.CDS.2365).
- (S)-3-hydroxybutanoyl-CoA(4-) <=> crotonoyl-CoA(4-) + Water in the cytosol. 3-hydroxyacyl-CoA dehydratase (3-hydroxybutanoyl-CoA) (EC 4.2.1.150, 4.2.1.17, 4.2.1.55), encoded by Lelliottia_amnigena_S30_bc30__testmultiplegenomes.RAST.CDS.2365 or Lelliottia_amnigena_S30_bc30__testmultiplegenomes.RAST.CDS.3558.
- 3-Oxohexanoyl-CoA + proton + Nicotinamide adenine dinucleotide - reduced <=> (S)-3-Hydroxyhexanoyl-CoA + Nicotinamide adenine dinucleotide in the cytosol. 3-hydroxyacyl-CoA dehydrogenase (3-oxohexanoyl-CoA) (EC 1.1.1.211, 1.1.1.35), encoded by Lelliottia_amnigena_S30_bc30__testmultiplegenomes.RAST.CDS.2365 or Lelliottia_amnigena_S30_bc30__testmultiplegenomes.RAST.CDS.3558.
- (3S)-3-Hydroxyadipyl-CoA + Nicotinamide adenine dinucleotide => proton + Nicotinamide adenine dinucleotide - reduced + 3-Oxoadipyl-CoA in the cytosol. 3-hydroxyadipyl-CoA dehydrogenase (NADH) (EC 1.1.1.157, 1.1.1.35), encoded by Lelliottia_amnigena_S30_bc30__testmultiplegenomes.RAST.CDS.2365 or Lelliottia_amnigena_S30_bc30__testmultiplegenomes.RAST.CDS.3558.
- Acetyl-ACP + proton + Malonyl-[acyl-carrier protein] => acyl carrier protein + Acetoacetyl-ACP + Carbon dioxide in the cytosol. beta-ketoacyl-ACP synthase (EC 2.3.1.-, 2.3.1.179, 2.3.1.180), encoded by Lelliottia_amnigena_S30_bc30__testmultiplegenomes.RAST.CDS.3569 or Lelliottia_amnigena_S30_bc30__testmultiplegenomes.RAST.CDS.484.
- acyl carrier protein + ATP + tetradecenoate (n-C14:1) => AMP + Diphosphate + cis-tetradec-7-enoyl-[acyl-carrier protein] (n-C14:1) in the cytosol. acyl-[acyl-carrier-protein] synthetase  (n-C14:1) (EC 6.2.1.20), encoded by Lelliottia_amnigena_S30_bc30__testmultiplegenomes.RAST.CDS.485.
- acyl carrier protein + ATP + Hexadecanoate (n-C16:0) => AMP + Palmitoyl-ACP (n-C16:0ACP) + Diphosphate in the cytosol. acyl-[acyl-carrier-protein] synthetase  (n-C16:0) (EC 6.2.1.20), encoded by Lelliottia_amnigena_S30_bc30__testmultiplegenomes.RAST.CDS.3100 or Lelliottia_amnigena_S30_bc30__testmultiplegenomes.RAST.CDS.3100.
- proton + Malonyl-[acyl-carrier protein] + Palmitoyl-ACP (n-C16:0ACP) => 3-Oxooctadecanoyl-[acyl-carrier protein] + acyl carrier protein + Carbon dioxide in the cytosol. 3-oxoacyl-[acyl-carrier-protein] synthase (n-C18:0) (EC 2.3.1.41), encoded by Lelliottia_amnigena_S30_bc30__testmultiplegenomes.RAST.CDS.3569 or Lelliottia_amnigena_S30_bc30__testmultiplegenomes.RAST.CDS.484.
- 3-Oxooctadecanoyl-[acyl-carrier protein] + proton + Nicotinamide adenine dinucleotide phosphate - reduced <=> (R)-3-Hydroxyoctadecanoyl-[acyl-carrier protein] + Nicotinamide adenine dinucleotide phosphate in the cytosol. 3-oxoacyl-[acyl-carrier-protein] reductase (n-C18:0) (EC 1.1.1.100), encoded by Lelliottia_amnigena_S30_bc30__testmultiplegenomes.RAST.CDS.486.
- (R)-3-Hydroxyoctadecanoyl-[acyl-carrier protein] => Water + trans-octadec-2-enoyl-[acyl-carrier protein] in the cytosol. 3-hydroxyacyl-[acyl-carrier-protein] dehydratase (n-C18:0) (EC 2.3.1.-, 4.2.1.-, 4.2.1.61), encoded by Lelliottia_amnigena_S30_bc30__testmultiplegenomes.RAST.CDS.1335.
- proton + Nicotinamide adenine dinucleotide - reduced + trans-octadec-2-enoyl-[acyl-carrier protein] => Nicotinamide adenine dinucleotide + Octadecanoyl-ACP (n-C18:0ACP) in the cytosol. enoyl-[acyl-carrier-protein] reductase (NADH) (n-C18:0) (EC 1.3.1.9), encoded by Lelliottia_amnigena_S30_bc30__testmultiplegenomes.RAST.CDS.4371.
- acyl carrier protein + ATP + Hexadecenoate (n-C16:1) => AMP + cis-hexadec-9-enoyl-[acyl-carrier protein] (n-C16:1) + Diphosphate in the cytosol. acyl-[acyl-carrier-protein] synthetase  (n-C16:1), encoded by Lelliottia_amnigena_S30_bc30__testmultiplegenomes.RAST.CDS.3100 or Lelliottia_amnigena_S30_bc30__testmultiplegenomes.RAST.CDS.485 or Lelliottia_amnigena_S30_bc30__testmultiplegenomes.RAST.CDS.3100.
- acyl carrier protein + ATP + laurate => AMP + Dodecanoyl-ACP (n-C12:0ACP) + Diphosphate in the cytosol. acyl-[acyl-carrier-protein] synthetase  (n-C12:0) (EC 6.2.1.), encoded by Lelliottia_amnigena_S30_bc30__testmultiplegenomes.RAST.CDS.485 or Lelliottia_amnigena_S30_bc30__testmultiplegenomes.RAST.CDS.3100 or Lelliottia_amnigena_S30_bc30__testmultiplegenomes.RAST.CDS.3100.
- Dodecanoyl-ACP (n-C12:0ACP) + proton + Malonyl-[acyl-carrier protein] => 3-Oxotetradecanoyl-[acyl-carrier protein] + acyl carrier protein + Carbon dioxide in the cytosol. 3-oxoacyl-[acyl-carrier-protein] synthase (n-C14:0) (EC 2.3.1.86), encoded by Lelliottia_amnigena_S30_bc30__testmultiplegenomes.RAST.CDS.3569 or Lelliottia_amnigena_S30_bc30__testmultiplegenomes.RAST.CDS.484.
- 3-Oxotetradecanoyl-[acyl-carrier protein] + proton + Nicotinamide adenine dinucleotide phosphate - reduced <=> (R)-3-Hydroxytetradecanoyl-[acyl-carrier protein] + Nicotinamide adenine dinucleotide phosphate in the cytosol. 3-oxoacyl-[acyl-carrier-protein] reductase (n-C14:0) (EC 1.1.1.100, 2.3.1.-, 2.3.1.85), encoded by Lelliottia_amnigena_S30_bc30__testmultiplegenomes.RAST.CDS.486.
- (R)-3-Hydroxytetradecanoyl-[acyl-carrier protein] => Water + trans-Tetradec-2-enoyl-[acyl-carrier protein] in the cytosol. 3-hydroxyacyl-[acyl-carrier-protein] dehydratase (n-C14:0) (EC 2.3.1.-, 2.3.1.85, 2.3.1.86), encoded by Lelliottia_amnigena_S30_bc30__testmultiplegenomes.RAST.CDS.629.
- proton + Nicotinamide adenine dinucleotide - reduced + trans-Tetradec-2-enoyl-[acyl-carrier protein] => Myristoyl-ACP (n-C14:0ACP) + Nicotinamide adenine dinucleotide in the cytosol. enoyl-[acyl-carrier-protein] reductase (NADH) (n-C14:0) (EC 2.3.1.-), encoded by Lelliottia_amnigena_S30_bc30__testmultiplegenomes.RAST.CDS.4371.
- proton + Malonyl-[acyl-carrier protein] + Myristoyl-ACP (n-C14:0ACP) => 3-Oxohexadecanoyl-[acyl-carrier protein] + acyl carrier protein + Carbon dioxide in the cytosol. 3-oxoacyl-[acyl-carrier-protein] synthase (n-C16:0) (EC 2.3.1.86), encoded by Lelliottia_amnigena_S30_bc30__testmultiplegenomes.RAST.CDS.3569 or Lelliottia_amnigena_S30_bc30__testmultiplegenomes.RAST.CDS.484.
- 3-Oxohexadecanoyl-[acyl-carrier protein] + proton + Nicotinamide adenine dinucleotide phosphate - reduced <=> R-3-hydroxypalmitoyl-[acyl-carrier protein] + Nicotinamide adenine dinucleotide phosphate in the cytosol. 3-oxoacyl-[acyl-carrier-protein] reductase (n-C16:0) (EC 1.1.1.100, 2.3.1.-, 2.3.1.85), encoded by Lelliottia_amnigena_S30_bc30__testmultiplegenomes.RAST.CDS.486.
- R-3-hydroxypalmitoyl-[acyl-carrier protein] => Water + trans-Hexadec-2-enoyl-[acyl-carrier protein] in the cytosol. 3-hydroxyacyl-[acyl-carrier-protein] dehydratase (n-C16:0) (EC 2.3.1.-, 2.3.1.85, 2.3.1.86), encoded by Lelliottia_amnigena_S30_bc30__testmultiplegenomes.RAST.CDS.1335 or Lelliottia_amnigena_S30_bc30__testmultiplegenomes.RAST.CDS.629.
- proton + Nicotinamide adenine dinucleotide - reduced + trans-Hexadec-2-enoyl-[acyl-carrier protein] => Nicotinamide adenine dinucleotide + Palmitoyl-ACP (n-C16:0ACP) in the cytosol. enoyl-[acyl-carrier-protein] reductase (NADH) (n-C16:0) (EC 1.3.1.9), encoded by Lelliottia_amnigena_S30_bc30__testmultiplegenomes.RAST.CDS.4371.
- acyl carrier protein + ATP + Decanoate (n-C10:0) => AMP + Decanoyl-ACP (n-C10:0ACP) + Diphosphate in the cytosol. acyl-[acyl-carrier-protein] synthetase  (n-C10:0) (EC 6.2.1.20), encoded by Lelliottia_amnigena_S30_bc30__testmultiplegenomes.RAST.CDS.3100 or Lelliottia_amnigena_S30_bc30__testmultiplegenomes.RAST.CDS.485 or Lelliottia_amnigena_S30_bc30__testmultiplegenomes.RAST.CDS.3100.
- Decanoyl-ACP (n-C10:0ACP) + proton + Malonyl-[acyl-carrier protein] => 3-Oxododecanoyl-[acyl-carrier protein] + acyl carrier protein + Carbon dioxide in the cytosol. 3-oxoacyl-[acyl-carrier-protein] synthase (n-C12:0) (EC 2.3.1.86), encoded by Lelliottia_amnigena_S30_bc30__testmultiplegenomes.RAST.CDS.3569 or Lelliottia_amnigena_S30_bc30__testmultiplegenomes.RAST.CDS.484.
- 3-Oxododecanoyl-[acyl-carrier protein] + proton + Nicotinamide adenine dinucleotide phosphate - reduced <=> (R)-3-Hydroxydodecanoyl-[acyl-carrier protein] + Nicotinamide adenine dinucleotide phosphate in the cytosol. 3-oxoacyl-[acyl-carrier-protein] reductase (n-C12:0) (EC 1.1.1.100, 2.3.1.-, 2.3.1.85), encoded by Lelliottia_amnigena_S30_bc30__testmultiplegenomes.RAST.CDS.486.
- (R)-3-Hydroxydodecanoyl-[acyl-carrier protein] => Water + trans-Dodec-2-enoyl-[acyl-carrier protein] in the cytosol. 3-hydroxyacyl-[acyl-carrier-protein] dehydratase (n-C12:0) (EC 2.3.1.-, 2.3.1.85, 2.3.1.86), encoded by Lelliottia_amnigena_S30_bc30__testmultiplegenomes.RAST.CDS.1335 or Lelliottia_amnigena_S30_bc30__testmultiplegenomes.RAST.CDS.629.
- proton + Nicotinamide adenine dinucleotide - reduced + trans-Dodec-2-enoyl-[acyl-carrier protein] => Dodecanoyl-ACP (n-C12:0ACP) + Nicotinamide adenine dinucleotide in the cytosol. enoyl-[acyl-carrier-protein] reductase (NADH) (n-C12:0) (EC 2.3.1.-), encoded by Lelliottia_amnigena_S30_bc30__testmultiplegenomes.RAST.CDS.4371.
- acyl carrier protein + ATP + octanoate (n-C8:0) => AMP + Octanoyl-ACP (n-C8:0ACP) + Diphosphate in the cytosol. acyl-[acyl-carrier-protein] synthetase  (n-C8:0) (EC 6.2.1.), encoded by Lelliottia_amnigena_S30_bc30__testmultiplegenomes.RAST.CDS.3100 or Lelliottia_amnigena_S30_bc30__testmultiplegenomes.RAST.CDS.3100.
- proton + Malonyl-[acyl-carrier protein] + Octanoyl-ACP (n-C8:0ACP) => 3-Oxodecanoyl-[acyl-carrier protein] + acyl carrier protein + Carbon dioxide in the cytosol. 3-oxoacyl-[acyl-carrier-protein] synthase (n-C10:0) (EC 2.3.1.86), encoded by Lelliottia_amnigena_S30_bc30__testmultiplegenomes.RAST.CDS.3569 or Lelliottia_amnigena_S30_bc30__testmultiplegenomes.RAST.CDS.484.
- 3-Oxodecanoyl-[acyl-carrier protein] + proton + Nicotinamide adenine dinucleotide phosphate - reduced <=> (R)-3-Hydroxydecanoyl-[acyl-carrier protein] + Nicotinamide adenine dinucleotide phosphate in the cytosol. 3-oxoacyl-[acyl-carrier-protein] reductase (n-C10:0) (EC 1.1.1.100, 2.3.1.-, 2.3.1.85), encoded by Lelliottia_amnigena_S30_bc30__testmultiplegenomes.RAST.CDS.486.
- (R)-3-Hydroxydecanoyl-[acyl-carrier protein] => Water + trans-Dec-2-enoyl-[acyl-carrier protein] in the cytosol. 3-hydroxyacyl-[acyl-carrier-protein] dehydratase (n-C10:0) (EC 2.3.1.-, 2.3.1.85, 2.3.1.86), encoded by Lelliottia_amnigena_S30_bc30__testmultiplegenomes.RAST.CDS.629.
- proton + Nicotinamide adenine dinucleotide - reduced + trans-Dec-2-enoyl-[acyl-carrier protein] => Decanoyl-ACP (n-C10:0ACP) + Nicotinamide adenine dinucleotide in the cytosol. enoyl-[acyl-carrier-protein] reductase (NADH) (n-C10:0) (EC 2.3.1.-), encoded by Lelliottia_amnigena_S30_bc30__testmultiplegenomes.RAST.CDS.4371.
- Acetoacetyl-ACP + proton + Nicotinamide adenine dinucleotide phosphate - reduced <=> (3R)-3-Hydroxyacyl-[acyl-carrier protein] + Nicotinamide adenine dinucleotide phosphate in the cytosol. 3-oxoacyl-[acyl-carrier-protein] reductase (n-C4:0) (EC 1.1.1.100), encoded by Lelliottia_amnigena_S30_bc30__testmultiplegenomes.RAST.CDS.486.
- (3R)-3-Hydroxyacyl-[acyl-carrier protein] => But-2-enoyl-[acyl-carrier protein] + Water in the cytosol. 3-hydroxyacyl-[acyl-carrier-protein] dehydratase (n-C4:0) (EC 4.2.1.58), encoded by Lelliottia_amnigena_S30_bc30__testmultiplegenomes.RAST.CDS.629.
- But-2-enoyl-[acyl-carrier protein] + proton + Nicotinamide adenine dinucleotide - reduced => Butyryl-ACP (n-C4:0ACP) + Nicotinamide adenine dinucleotide in the cytosol. enoyl-[acyl-carrier-protein] reductase (NADH) (n-C4:0) (EC 2.3.1.-), encoded by Lelliottia_amnigena_S30_bc30__testmultiplegenomes.RAST.CDS.4371.
- Butyryl-ACP (n-C4:0ACP) + proton + Malonyl-[acyl-carrier protein] => 3-Oxohexanoyl-[acyl-carrier protein] + acyl carrier protein + Carbon dioxide in the cytosol. 3-oxoacyl-[acyl-carrier-protein] synthase (n-C6:0) (EC 2.3.1.86), encoded by Lelliottia_amnigena_S30_bc30__testmultiplegenomes.RAST.CDS.3569 or Lelliottia_amnigena_S30_bc30__testmultiplegenomes.RAST.CDS.484.
- 3-Oxohexanoyl-[acyl-carrier protein] + proton + Nicotinamide adenine dinucleotide phosphate - reduced <=> (R)-3-Hydroxyhexanoyl-[acyl-carrier protein] + Nicotinamide adenine dinucleotide phosphate in the cytosol. 3-oxoacyl-[acyl-carrier-protein] reductase (n-C6:0) (EC 1.1.1.100, 2.3.1.-, 2.3.1.85), encoded by Lelliottia_amnigena_S30_bc30__testmultiplegenomes.RAST.CDS.486.
- (R)-3-Hydroxyhexanoyl-[acyl-carrier protein] => Water + trans-Hex-2-enoyl-[acyl-carrier protein] in the cytosol. 3-hydroxyacyl-[acyl-carrier-protein] dehydratase (n-C6:0) (EC 2.3.1.-, 2.3.1.85, 2.3.1.86), encoded by Lelliottia_amnigena_S30_bc30__testmultiplegenomes.RAST.CDS.1335 or Lelliottia_amnigena_S30_bc30__testmultiplegenomes.RAST.CDS.629.
- proton + Nicotinamide adenine dinucleotide - reduced + trans-Hex-2-enoyl-[acyl-carrier protein] => Hexanoyl-ACP (n-C6:0ACP) + Nicotinamide adenine dinucleotide in the cytosol. enoyl-[acyl-carrier-protein] reductase (NADH) (n-C6:0) (EC 2.3.1.-), encoded by Lelliottia_amnigena_S30_bc30__testmultiplegenomes.RAST.CDS.4371.
- proton + Hexanoyl-ACP (n-C6:0ACP) + Malonyl-[acyl-carrier protein] => 3-Oxooctanoyl-[acyl-carrier protein] + acyl carrier protein + Carbon dioxide in the cytosol. 3-oxoacyl-[acyl-carrier-protein] synthase (n-C8:0) (EC 2.3.1.86), encoded by Lelliottia_amnigena_S30_bc30__testmultiplegenomes.RAST.CDS.3569 or Lelliottia_amnigena_S30_bc30__testmultiplegenomes.RAST.CDS.484.
- 3-Oxooctanoyl-[acyl-carrier protein] + proton + Nicotinamide adenine dinucleotide phosphate - reduced <=> (R)-3-Hydroxyoctanoyl-[acyl-carrier protein] + Nicotinamide adenine dinucleotide phosphate in the cytosol. 3-oxoacyl-[acyl-carrier-protein] reductase (n-C8:0) (EC 1.1.1.100, 2.3.1.-, 2.3.1.85), encoded by Lelliottia_amnigena_S30_bc30__testmultiplegenomes.RAST.CDS.486.
- (R)-3-Hydroxyoctanoyl-[acyl-carrier protein] => Water + trans-Oct-2-enoyl-[acyl-carrier protein] in the cytosol. 3-hydroxyacyl-[acyl-carrier-protein] dehydratase (n-C8:0) (EC 2.3.1.-, 2.3.1.85, 2.3.1.86), encoded by Lelliottia_amnigena_S30_bc30__testmultiplegenomes.RAST.CDS.1335 or Lelliottia_amnigena_S30_bc30__testmultiplegenomes.RAST.CDS.629.
- proton + Nicotinamide adenine dinucleotide - reduced + trans-Oct-2-enoyl-[acyl-carrier protein] => Nicotinamide adenine dinucleotide + Octanoyl-ACP (n-C8:0ACP) in the cytosol. enoyl-[acyl-carrier-protein] reductase (NADH) (n-C8:0) (EC 2.3.1.-), encoded by Lelliottia_amnigena_S30_bc30__testmultiplegenomes.RAST.CDS.4371.